Lipid IV(A) biosynthesis in Pseudomonas fluvialis

Class: Glycolipid biosynthesis. Proteins placed by automatic annotation (unreviewed entries).

Sub-pathway: lipid IV(A) from (3R)-3-hydroxytetradecanoyl-[acyl-carrier-protein] and UDP-N-acetyl-alpha-D-glucosamine
Step 1 of 6: acyl-[acyl-carrier-protein]--UDP-N-acetylglucosamine O-acyltransferase (EC 2.3.1.129). Genes: lpxA (HNP49_001556, A0A7X0BUB9)
  a (3R)-hydroxyacyl-[ACP] + UDP-N-acetyl-alpha-D-glucosamine = a UDP-3-O-[(3R)-3-hydroxyacyl]-N-acetyl-alpha-D-glucosamine + holo-[ACP] [RHEA:67812]
Step 2 of 6: UDP-3-O-acyl-N-acetylglucosamine deacetylase (EC 3.5.1.108). Genes: lpxC (HNP49_000102, A0A7X0BNW7)
  a UDP-3-O-[(3R)-3-hydroxyacyl]-N-acetyl-alpha-D-glucosamine + H2O = a UDP-3-O-[(3R)-3-hydroxyacyl]-alpha-D-glucosamine + acetate [RHEA:67816]
Step 4 of 6: UDP-2,3-diacylglucosamine diphosphatase (EC 3.6.1.54). Genes: lpxH (HNP49_003332, A0A7X0EVD5)
  UDP-2-N,3-O-bis[(3R)-3-hydroxytetradecanoyl]-alpha-D-glucosamine + H2O = 2-N,3-O-bis[(3R)-3-hydroxytetradecanoyl]-alpha-D-glucosaminyl 1-phosphate + UMP + 2 H(+) [RHEA:25213]
Step 6 of 6: tetraacyldisaccharide 4'-kinase (EC 2.7.1.130). Genes: lpxK (HNP49_001053, A0A7X0ETU4)
  a lipid A disaccharide + ATP = a lipid IVA + ADP + H(+) [RHEA:67840]
